Organism: Croceibacterium salegens. Proteins placed by automatic annotation (unreviewed entries).

Sub-pathway: AMP from ADP
Step 1 of 1: adenylate kinase (EC 2.7.4.3). Genes: adk (GRI89_06925, A0A6I4STC9)
  AMP + ATP = 2 ADP [RHEA:12973]

Sub-pathway: AMP from adenine
Step 1 of 1: adenine phosphoribosyltransferase (EC 2.4.2.7). Genes: apt (GRI89_13785, A0A6I4SX93)
  AMP + diphosphate = 5-phospho-alpha-D-ribose 1-diphosphate + adenine [RHEA:16609]

Pathway: AMP biosynthesis via salvage pathway (purine metabolism) in Croceibacterium salegens.
